L-leucine degradation in Aspergillus bertholletiae

Class: Amino-acid degradation. Proteins placed by automatic annotation (unreviewed entries).

Sub-pathway: (S)-3-hydroxy-3-methylglutaryl-CoA from 3-isovaleryl-CoA
Step 2 of 3: methylcrotonoyl-CoA carboxylase (EC 6.4.1.4). Genes: BDV26DRAFT_217998 (A0A5N7B509)
  3-methylbut-2-enoyl-CoA + hydrogencarbonate + ATP = 3-methyl-(2E)-glutaconyl-CoA + ADP + phosphate + H(+) [RHEA:13589]

Not placed at a step:
Member: propionyl-CoA carboxylase (EC 6.4.1.3). Genes: BDV26DRAFT_62153 (A0A5N7AUT3)
  propanoyl-CoA + hydrogencarbonate + ATP = (S)-methylmalonyl-CoA + ADP + phosphate + H(+) [RHEA:23720]
  butanoyl-CoA + hydrogencarbonate + ATP = (2S)-ethylmalonyl-CoA + ADP + phosphate + H(+) [RHEA:59520]
Other members. Genes: BDV26DRAFT_300709 (A0A5N7AY10)
